One subsystem of AGORA2 Corynebacterium jeddahense JCB, a genome-scale metabolic model of Corynebacterium jeddahense JCB, version 2.01: 11 reactions and 11 genes.

reaction | equation | compartment | EC | gene rule | PMID
L-aspartate oxidase | L-aspartate + Nicotinamide adenine dinucleotide → 2 proton + Iminoaspartate + Nicotinamide adenine dinucleotide - reduced | cytosol | 1.4.3.16 | - | -
quinolinate synthase | Dihydroxyacetone phosphate + Iminoaspartate → 2 Water + hydrogenphosphate + quinolinate(2-) | cytosol | 4.1.99.- | TY08_RS06570 | -
Nicotinate-Nucleotide Diphosphorylase (Carboxylating) | 2 proton + 5-Phospho-alpha-D-ribose 1-diphosphate + quinolinate(2-) → Carbon dioxide + Nicotinate D-ribonucleotide + Diphosphate | cytosol | 2.4.2.19 | TY08_RS06565 | -
Nicotinate-Nucleotide Adenylyltransferase | ATP + proton + Nicotinate D-ribonucleotide → Deamino-NAD+ + Diphosphate | cytosol | 2.7.7.1, 2.7.7.18 | TY08_RS01385 | -
NAD synthase (nh3) | ATP + Deamino-NAD+ + Ammonium → AMP + proton + Nicotinamide adenine dinucleotide + Diphosphate | cytosol | 6.3.1.5, 6.3.5.1 | TY08_RS00905 | -
Nicotinate-nucleotide dimethylbenzimidazole phosphoribosyltransferase | 5,6-Dimethylbenzimidazole + Nicotinate D-ribonucleotide → N1-(5-Phospho-alpha-D-ribosyl)-5,6-dimethylbenzimidazole + proton + Nicotinate | cytosol | 2.4.2.21 | TY08_RS02735 | -
NAPRTase | proton + Nicotinate + 5-Phospho-alpha-D-ribose 1-diphosphate → Nicotinate D-ribonucleotide + Diphosphate | cytosol | 2.4.2.11 | TY08_RS00955 | -
Nicotinate D-Ribonucleotide Phosphohydrolase | Water + Nicotinate D-ribonucleotide → Nicotinate D-ribonucleoside + hydrogenphosphate | cytosol | 3.1.3.-, 3.1.3.5 | TY08_RS04965 or TY08_RS06720 or TY08_RS00725 | -
NAD Kinase | ATP + Nicotinamide adenine dinucleotide → ADP + proton + Nicotinamide adenine dinucleotide phosphate | cytosol | 2.7.1.23 | TY08_RS05610 | -
NAD kinase (dTTP) | dTTP + Nicotinamide adenine dinucleotide → dTDP + proton + Nicotinamide adenine dinucleotide phosphate | cytosol | 2.7.1.23 | TY08_RS05610 | -
nicotinamidase | Water + Nicotinamide → Nicotinate + Ammonium | cytosol | 3.5.1.19 | TY08_RS01030 | -

Genes: TY08_RS05610, TY08_RS00905, TY08_RS00955, TY08_RS01030, TY08_RS01385, TY08_RS02735, TY08_RS06565, TY08_RS04965, TY08_RS06720, TY08_RS00725, TY08_RS06570

Subsystem: NAD metabolism